Organism: Medicago truncatula
Source: MapMan bin assignment (PLAZA 5.0)

Genes assigned to this bin (2):
- Medtr4g104210
- Medtr7g029325

MapMan bin: Protein biosynthesis > organelle machinery > mitochondrial ribosome > small ribosomal subunit proteome > component mtRPS21 or psRPS21
Identifier: 17.7.1.2.18
Parent bin: Protein biosynthesis > organelle machinery > mitochondrial ribosome > small ribosomal subunit proteome
